Organism: Tenuibacillus multivorans. Proteins placed by automatic annotation (unreviewed entries).

Sub-pathway: glutaryl-CoA from L-lysine
Step 6 of 6: dihydrolipoyllysine-residue succinyltransferase (EC 2.3.1.61). Genes: SAMN05216498_0073 (A0A1H0EUW6)
  N(6)-[(R)-dihydrolipoyl]-L-lysyl-[protein] + succinyl-CoA = N(6)-[(R)-S(8)-succinyldihydrolipoyl]-L-lysyl-[protein] + CoA [RHEA:15213]

Pathway: L-lysine degradation via saccharopine pathway (amino-acid degradation) in Tenuibacillus multivorans.
